# Fluorobenzoate degradation - Mycolicibacterium duvalii
KEGG pathway mdu00364
Organism: Mycolicibacterium duvalii (Prokaryotes > Bacteria > Actinomycetota > Mycolicibacterium)
Derived from the reference map by orthology, which does not show that the pathway is active here.
Only part of this genome's gene assignments is listed here.
Class: Metabolism > Xenobiotics biodegradation and metabolism

[Reactions]
* 2-Fluorobenzoate => 2-Fluorocyclohexadiene-cis,cis-1,2-diol-1-carboxylate. 2-Fluorobenzoate + NADH + H+ + Oxygen <=> 2-Fluorocyclohexadiene-cis,cis-1,2-diol-1-carboxylate + NAD+ (R08100, EC 1.14.12.10). Catalysed by benzoate/toluate 1,2-dioxygenase subunit alpha: MDUV_39980; benzoate/toluate 1,2-dioxygenase subunit beta: MDUV_39990; benzoate/toluate 1,2-dioxygenase reductase component: MDUV_40000.
* 2-Fluorobenzoate => 6-Fluorocyclohexadiene-cis,cis-1,2-diol-1-carboxylate. 2-Fluorobenzoate + NADH + H+ + Oxygen <=> 6-Fluorocyclohexadiene-cis,cis-1,2-diol-1-carboxylate + NAD+ (R08101, EC 1.14.12.10). Catalysed by benzoate/toluate 1,2-dioxygenase subunit alpha: MDUV_39980; benzoate/toluate 1,2-dioxygenase subunit beta: MDUV_39990; benzoate/toluate 1,2-dioxygenase reductase component: MDUV_40000.
* 3-Fluorocatechol => 2-Fluoro-cis,cis-muconate. 3-Fluorocatechol + Oxygen <=> 2-Fluoro-cis,cis-muconate (R08114, EC 1.13.11.1). Catalysed by catechol 1,2-dioxygenase: catA (MDUV_39950).
* 5-Fluoromuconolactone => 2-Maleylacetate. 5-Fluoromuconolactone + H2O <=> 2-Maleylacetate + Hydrofluoric acid (R08120, EC 3.1.1.45). Catalysed by carboxymethylenebutenolidase: MDUV_12310.
* 4-Fluorocatechol => 3-Fluoro-cis,cis-muconate. 4-Fluorocatechol + Oxygen <=> 3-Fluoro-cis,cis-muconate (R08115, EC 1.13.11.1). Catalysed by catechol 1,2-dioxygenase: catA.
* 4-Fluoromuconolactone => 2-Maleylacetate. 4-Fluoromuconolactone + H2O <=> 2-Maleylacetate + Hydrofluoric acid (R08121, EC 3.1.1.45). Catalysed by carboxymethylenebutenolidase: MDUV_12310.
* 3-Fluorobenzoate => 3-Fluorocyclohexadiene-cis,cis-1,2-diol-1-carboxylate. 3-Fluorobenzoate + NADH + Oxygen + H+ <=> 3-Fluorocyclohexadiene-cis,cis-1,2-diol-1-carboxylate + NAD+ (R08108, EC 1.14.12.10). Catalysed by benzoate/toluate 1,2-dioxygenase subunit alpha: MDUV_39980; benzoate/toluate 1,2-dioxygenase subunit beta: MDUV_39990; benzoate/toluate 1,2-dioxygenase reductase component: MDUV_40000.
* 3-Fluorobenzoate => 5-Fluorocyclohexadiene-cis,cis-1,2-diol-1-carboxylate. 3-Fluorobenzoate + NADH + H+ + Oxygen <=> 5-Fluorocyclohexadiene-cis,cis-1,2-diol-1-carboxylate + NAD+ (R08109, EC 1.14.12.10). Catalysed by benzoate/toluate 1,2-dioxygenase subunit alpha: MDUV_39980; benzoate/toluate 1,2-dioxygenase subunit beta: MDUV_39990; benzoate/toluate 1,2-dioxygenase reductase component: MDUV_40000.
* 4-Fluorobenzoate => 4-Fluorocyclohexadiene-cis,cis-1,2-diol-1-carboxylate. 4-Fluorobenzoate + NADH + H+ + Oxygen <=> 4-Fluorocyclohexadiene-cis,cis-1,2-diol-1-carboxylate + NAD+ (R08110, EC 1.14.12.10). Catalysed by benzoate/toluate 1,2-dioxygenase subunit alpha: MDUV_39980; benzoate/toluate 1,2-dioxygenase subunit beta: MDUV_39990; benzoate/toluate 1,2-dioxygenase reductase component: MDUV_40000.
